Protein lipoylation via endogenous pathway in Candidatus Pantoea deserta

Class: Protein modification. Proteins placed by automatic annotation (unreviewed entries).

Sub-pathway: protein N(6)-(lipoyl)lysine from octanoyl-[acyl-carrier-protein]
Step 1 of 2: lipoyl(octanoyl) transferase (EC 2.3.1.181). Genes: lipB (BBB56_04215, A0A3N4P5X8)
  octanoyl-[ACP] + L-lysyl-[protein] = N(6)-octanoyl-L-lysyl-[protein] + holo-[ACP] + H(+) [RHEA:17665]
Step 2 of 2: lipoyl synthase (EC 2.8.1.8). Genes: lipA (BBB56_04210, A0A3N4P679)
  [[Fe-S] cluster scaffold protein carrying a second [4Fe-4S](2+) cluster] + N(6)-octanoyl-L-lysyl-[protein] + 2 oxidized [2Fe-2S]-[ferredoxin] + 2 S-adenosyl-L-methionine + 4 H(+) = [[Fe-S] cluster scaffold protein] + N(6)-[(R)-dihydrolipoyl]-L-lysyl-[protein] + 4 Fe(3+) + 2 hydrogen sulfide + 2 5'-deoxyadenosine + 2 L-methionine + 2 reduced [2Fe-2S]-[ferredoxin] [RHEA:16585]
